A KEGG organism pathway
Organism: Mycoplasma haemocanis (Prokaryotes > Bacteria > Mycoplasmatota > Mycoplasma)
Projected from a reference pathway through KEGG orthologs, so not all of it need apply to this organism.
Only part of this genome's gene assignments is listed here.

Reactions
* Glycerol => sn-Glycerol 3-phosphate. ATP + Glycerol <=> ADP + sn-Glycerol 3-phosphate (R00847, EC 2.7.1.30). Catalysed by glycerol kinase: glpK (MHC_05615).

This pathway is Glycerolipid metabolism - Mycoplasma haemocanis.
KEGG pathway mhe00561
Class: Metabolism > Lipid metabolism
